Thalassiosira oceanica CCMP1005 (Thaoce1)

Carbohydrate-active enzymes of this genome, by CAZy family (JGI protein ids).
Taxonomy ID: 637379
Lineage: cellular organisms; Eukaryota; Sar; Stramenopiles; Ochrophyta; Bacillariophyta; Thalassiosirophyceae; Thalassiosirophycidae; Thalassiosirales; Thalassiosiraceae; Thalassiosira; Thalassiosira oceanica
PMID: 22835381, 21171997
Glycoside Hydrolases (GH) in 79 proteins; GlycosylTransferases (GT) in 135 proteins; Carbohydrate Esterases (CE) in 4 proteins; Auxiliary Activitys (AA) in 18 proteins; Carbohydrate-Binding Modules (CBM) in 72 proteins

GH1 (1): 99209
GH2 (2): 77141; 91010
GH3 (1): 74312
GH5 (3): 97765; 72733; 78661
GH5+CBM43 (1): 90388
GH7 (1): 87441
GH10 (2): 89046; 70262
GH16 (8): 99543; 91214; 96061; 75508; 71410; 94989; 89103; 77324
GH16+CBM47+CBM42+CBM32 (1): 82140
GH18 (8): 98448; 80617; 102366; 89481; 79777; 88838; 84998; 89482
GH18+CBM14 (2): 82825; 76291
GH18+CBM14+CBM14+CBM96+CBM96+CBM96+CBM96 (1): 96315
GH19 (6): 80134; 83488; 80980; 80133; 103069; 70605
GH19+CBM96 (1): 87745
GH20 (2): 86239; 80821
GH26 (2): 75751; 101936
GH30 (1): 88100
GH36 (1): 84226
GH38 (1): 70728
GH43 (1): 71454
GH47 (3): 74453; 102185; 92574
GH55 (2): 73123; 91233
GH63 (1): 99752
GH78 (1): 89059
GH81 (2): 102702; 89237
GH107 (1): 72602
GH125+GTnc (1): 78166
GH158 (1): 93863
GH161 (3): 91478; 81132; 91479
GH168 (1): 85499
GH174 (2): 83447; 93073
GH195 (2): 94382; 77438
GHnc (3): 101547; 88551; 77815
GT1 (7): 102934; 93078; 96680; 93207; 73932; 91007; 73553
GT2 (6): 84402; 74792; 97084; 90482; 80292; 78605
GT4 (8): 81528; 91195; 93535; 81880; 90946; 75627; 81527; 91251
GT7 (1): 103376
GT8 (5): 98256; 84436; 97715; 97546; 78621
GT10 (1): 75343
GT13 (1): 83486
GT14 (1): 85102
GT15 (1): 100961
GT17 (1): 85066
GT20 (5): 73241; 103151; 89865; 89866; 78026
GT22 (5): 90179; 76578; 99180; 78595; 73363
GT24 (1): 89794
GT25+GTnc (1): 91893
GT27+GT27 (1): 76685
GT28 (3): 94409; 70336; 94875
GT31 (4): 103799; 81229; 97196; 83380
GT32 (2): 99890; 94367
GT33 (1): 90022
GT41 (4): 96245; 77681; 102894; 71423
GT47 (3): 91417; 73163; 74936
GT48 (3): 87475; 87476; 87477
GT49 (3): 100169; 96071; 72340
GT49+GT49 (1): 79732
GT50 (2): 100381; 100382
GT57 (4): 93994; 90858; 87995; 90859
GT58 (1): 89888
GT60 (7): 93997; 102663; 84670; 72855; 76103; 72553; 91686
GT64 (1): 96642
GT66 (2): 99146; 81599
GT74+GT2 (1): 72876
GT76 (1): 80468
GT77 (3): 71685; 89389; 95453
GT114 (2): 78974; 82026
GT114+GT10 (1): 81839
GT117 (2): 69687; 74549
GTnc (33): 96020; 103622; 76737; 101251; 92460; 94344; 100309; 103286; 90663; 88434; 84139; 70592; 94689; 97543; 98490; 72192; 87085; 98674; 70123; 82114; 89526; 83418; 92832; 79137; 100032; 91668; 99527; 82411; 101253; 99972; 69822; 78706; 82662
GTnc+GT96 (1): 76502
CE4 (2): 71359; 89990
CE9 (1): 71540
CEnc (1): 94066
AA1 (1): 95310
AA12 (2): 89471; 79024
AA15 (6): 94137; 94276; 83468; 99895; 94990; 89780
AA15+CBM14+GH18 (2): 75153; 95311
AA15+CBM18+GH18 (2): 85017; 103331
AA15+GH18 (2): 81067; 98866
AA15+GH18+CBM18 (1): 83335
AA15+GH9+CBM113 (1): 75928
AAnc+CBM96+CBM96+CBM96+CBM96 (1): 71124
CBM13 (1): 78062
CBM14 (2): 95375; 94625
CBM14+CBM14 (1): 73680
CBM14+CBM14+CBM14+CBM14 (2): 85690; 93189
CBM18 (1): 99029
CBM18+CBM18+CBM18+GH18 (1): 94728
CBM32 (2): 72674; 97509
CBM35 (2): 83355; 94451
CBM35+CBM35 (1): 76424
CBM38 (1): 96605
CBM42 (1): 101269
CBM47 (10): 93890; 71796; 93576; 86537; 75105; 93226; 80838; 88306; 85788; 83143
CBM47+CBM47 (2): 70062; 85462
CBM47+CBM47+CBM47 (2): 83974; 103186
CBM48 (1): 79091
CBM73 (1): 92652
CBM96 (4): 83546; 97523; 82675; 69633
CBM96+CBM96 (1): 69433
CBM96+CBMnc (1): 98703
CBM108 (10): 78651; 99966; 96903; 85801; 78823; 69428; 75185; 80787; 70772; 101197
CBM108+CBM108 (1): 82997
CBM108+CBM32 (1): 82388
CBM113 (1): 103918
CBMnc+CBMnc (3): 97047; 100805; 84459
CBMnc+GH174 (1): 87256